Glutathione metabolism - Mucilaginibacter robiniae
KEGG pathway mrob00480
Organism: Mucilaginibacter robiniae (Prokaryotes > Bacteria > Bacteroidota > Mucilaginibacter)
Genes are placed on KEGG's reference pathway by orthology. The organism may not use every step.
Class: Metabolism > Metabolism of other amino acids

Reactions:
* L-Glutamate => gamma-L-Glutamyl-L-cysteine. ATP + L-Glutamate + L-Cysteine <=> ADP + Orthophosphate + gamma-L-Glutamyl-L-cysteine (R00894, EC 6.3.2.2). Catalysed by glutamate---cysteine ligase / carboxylate-amine ligase: HH214_06390.
* Glutathione => Glutathione disulfide. Hydrogen peroxide + 2 Glutathione <=> Glutathione disulfide + 2 H2O (R00274, EC 1.11.1.9). Catalysed by glutathione peroxidase: HH214_02340, HH214_09905.
* Glutathione => Cys-Gly + L-Glutamate. Glutathione + H2O <=> Cys-Gly + L-Glutamate (R00494, EC 3.4.19.13). Catalysed by gamma-glutamyltranspeptidase / glutathione hydrolase: ggt (HH214_06480), HH214_13900.
* Glutathione + L-Amino acid => (5-L-Glutamyl)-L-amino acid + Cys-Gly. Glutathione + L-Amino acid <=> Cys-Gly + (5-L-Glutamyl)-L-amino acid (R01262, EC 2.3.2.2). Catalysed by gamma-glutamyltranspeptidase / glutathione hydrolase: ggt, HH214_13900.
* R-S-Glutathione => R-S-Cysteinylglycine + L-Glutamate. R-S-Glutathione + H2O <=> R-S-Cysteinylglycine + L-Glutamate (R03916, EC 2.3.2.2). Catalysed by gamma-glutamyltranspeptidase / glutathione hydrolase: ggt, HH214_13900.
* NADP+ => NADPH. Isocitrate + NADP+ <=> 2-Oxoglutarate + CO2 + NADPH + H+ (R00267, EC 1.1.1.42). Catalysed by isocitrate dehydrogenase: HH214_04605, HH214_19785.
